Organism: Salvia bowleyana
Source: MapMan bin assignment (PLAZA 5.0)

Genes assigned to this bin (1):
- SalBow2G3373

MapMan bin: Coenzyme metabolism > tetrahydrofolate metabolism > bifunctional dihydropterin diphosphokinase and dihydropteroate synthase
Identifier: 7.5.3
Parent bin: Coenzyme metabolism > tetrahydrofolate metabolism
